Pathway: Vitamin B6 metabolism - Paenibacillus konkukensis
KEGG pathway pkp00750
Organism: Paenibacillus konkukensis (Prokaryotes > Bacteria > Bacilli > Paenibacillus)
Projected from a reference pathway through KEGG orthologs, so not all of it need apply to this organism.
Class: Metabolism > Metabolism of cofactors and vitamins

Reactions:
2-Oxo-3-hydroxy-4-phosphobutanoate <=> O-Phospho-4-hydroxy-L-threonine. O-Phospho-4-hydroxy-L-threonine + 2-Oxoglutarate <=> 2-Oxo-3-hydroxy-4-phosphobutanoate + L-Glutamate (R05085, EC 2.6.1.52). Catalysed by phosphoserine aminotransferase: serC (SK3146_05329).
D-Ribose 5-phosphate + D-Glyceraldehyde 3-phosphate + L-Glutamine => Pyridoxal phosphate. D-Ribose 5-phosphate + D-Glyceraldehyde 3-phosphate + L-Glutamine <=> Pyridoxal phosphate + L-Glutamate + 3 H2O + Orthophosphate (R10089, EC 4.3.3.6). Catalysed by pyridoxal 5'-phosphate synthase pdxS subunit: pdxS (SK3146_03727); pyridoxal 5'-phosphate synthase pdxT subunit: pdxT (SK3146_03726).
O-Phospho-4-hydroxy-L-threonine => 4-Hydroxy-L-threonine. O-Phospho-4-hydroxy-L-threonine + H2O <=> 4-Hydroxy-L-threonine + Orthophosphate (R05086, EC 4.2.3.1). Catalysed by threonine synthase: thrC_1 (SK3146_01271), thrC_2 (SK3146_02031), thrC_3 (SK3146_06151).
Pyridoxal => Pyridoxal phosphate. ATP + Pyridoxal <=> ADP + Pyridoxal phosphate (R00174, EC 2.7.1.35). Catalysed by pyridoxine kinase: pdxK (SK3146_05619).
Pyridoxine => Pyridoxine phosphate. ATP + Pyridoxine <=> ADP + Pyridoxine phosphate (R01909, EC 2.7.1.35). Catalysed by pyridoxine kinase: pdxK.
Pyridoxamine => Pyridoxamine phosphate. ATP + Pyridoxamine <=> ADP + Pyridoxamine phosphate (R02493, EC 2.7.1.35). Catalysed by pyridoxine kinase: pdxK.

Modules complete in this genome:
Pyridoxal phosphate biosynthesis, R5P + glyceraldehyde-3P + glutamine => pyridoxal-P (M00916)
